One subsystem of Gut microbiome atlas model msp_1032, a genome-scale metabolic model of unclassified Clostridiales 6 (metagenomic species pangenome msp_1032): 3 reactions.
The model file names no subsystems; reactions are grouped by the subsystem or pathway that their identifiers have in BiGG, VMH, KEGG or MetaCyc, so a group may be only a fragment of its pathway.

reaction | equation | compartment | EC | gene rule | PMID
L-Glutamate racemase | L-Glutamate ⇌ D-Glutamate | cytosol | 5.1.1.3 | - | -
UDP-N-acetylmuramoyl-L-alanine:D-glutamate ligase(ADP-forming) | ATP + D-Glutamate + UDP-N-acetylmuramoyl-L-alanine → ADP + Phosphate + H+ + UDP-N-acetylmuramoyl-L-alanyl-D-glutamate | cytosol | 6.3.2.9 | - | -
UDP-N-acetylmuramate:L-alanine ligase (ADP-forming) | ATP + L-Alanine + UDP-MurNAc → ADP + Phosphate + H+ + UDP-N-acetylmuramoyl-L-alanine | cytosol | 6.3.2.8 | - | -

Subsystem: D-Glutamine and D-glutamate metabolism